Glycolysis in Acholeplasma hippikon

Class: Carbohydrate degradation. Proteins placed by automatic annotation (unreviewed entries).

Sub-pathway: D-glyceraldehyde 3-phosphate and glycerone phosphate from D-glucose
Step 2 of 4: glucose-6-phosphate isomerase (EC 5.3.1.9). Genes: pgi (NCTC10172_01138, A0A449BKU6)
  alpha-D-glucose 6-phosphate = beta-D-fructose 6-phosphate [RHEA:11816]
Step 3 of 4: diphosphate--fructose-6-phosphate 1-phosphotransferase (EC 2.7.1.90). Genes: pfkA_1 (NCTC10172_01341, A0A449BLF7)
  beta-D-fructose 6-phosphate + diphosphate = beta-D-fructose 1,6-bisphosphate + phosphate + H(+) [RHEA:13613]
Step 3 of 4: 6-phosphofructokinase (EC 2.7.1.11). Genes: pfkA_2 (NCTC10172_01342, A0A449BLF4)
  beta-D-fructose 6-phosphate + ATP = beta-D-fructose 1,6-bisphosphate + ADP + H(+) [RHEA:16109]

Sub-pathway: D-glyceraldehyde 3-phosphate from glycerone phosphate
Step 1 of 1: triose-phosphate isomerase (EC 5.3.1.1). Genes: tpiA (NCTC10172_01241, A0A449BL72)
  D-glyceraldehyde 3-phosphate = dihydroxyacetone phosphate [RHEA:18585]

Sub-pathway: pyruvate from D-glyceraldehyde 3-phosphate
Step 2 of 5: phosphoglycerate kinase (EC 2.7.2.3). Genes: pgk (NCTC10172_01238, A0A449BL31)
  (2R)-3-phosphoglycerate + ATP = (2R)-3-phospho-glyceroyl phosphate + ADP [RHEA:14801]
Step 3 of 5: phosphoglycerate mutase (2,3-diphosphoglycerate-dependent) (EC 5.4.2.11); phosphoglycerate mutase (2,3-diphosphoglycerate-independent) (EC 5.4.2.12). Genes: pgm (NCTC10172_00624, A0A449BJG7)
  (2R)-2-phosphoglycerate = (2R)-3-phosphoglycerate [RHEA:15901]
Step 4 of 5: phosphopyruvate hydratase (EC 4.2.1.11). Genes: eno (NCTC10172_00621, A0A449BJN6)
  (2R)-2-phosphoglycerate = phosphoenolpyruvate + H2O [RHEA:10164]
Step 5 of 5: pyruvate kinase (EC 2.7.1.40). Genes: pyk (NCTC10172_01343, A0A449BLF8)
  pyruvate + ATP = phosphoenolpyruvate + ADP + H(+) [RHEA:18157]
